gemcitabine pharmacokinetics pathway
Pan paniscus, Rat Genome Database Pathway Ontology annotations

The pathway of processing - absorption, distribution, metabolism or elimination of gemcitabine. Gemcitabine is a cytidine analogue administered as a prodrug for the treatment of certain cancers. The diphosphate form is an inhibitor of ribonucleotide reductases, essential enzymes of deoxyribonucleotide synthesis. Genetic variations can result in changes in the availability of the drug.

Identifier: PW:0000759
Parent terms: is a gemcitabine pathway
Evidence codes: ISO sequence orthology

Genes annotated directly: ISO from SMPDB (13):
CMPK1, CTPS1, DCK, DCTD, LOC129392921, NME1, NT5C, RRM1, RRM2, RRM2B, SLC28A3, SLC29A1, TYMS
